IMP biosynthesis via de novo pathway in Corynebacterium humireducens NBRC 106098 = DSM 45392

Class: Purine metabolism. Proteins placed by automatic annotation (unreviewed entries).

Sub-pathway: IMP from 5-formamido-1-(5-phospho-D-ribosyl)imidazole-4-carboxamide
Step 1 of 1: IMP cyclohydrolase (EC 3.5.4.10); phosphoribosylaminoimidazolecarboxamide formyltransferase (EC 2.1.2.3). Genes: purH (B842_03680, A0A0B5DA59)
  IMP + H2O = 5-formamido-1-(5-phospho-D-ribosyl)imidazole-4-carboxamide [RHEA:18445]
  (6R)-10-formyltetrahydrofolate + 5-amino-1-(5-phospho-beta-D-ribosyl)imidazole-4-carboxamide = 5-formamido-1-(5-phospho-D-ribosyl)imidazole-4-carboxamide + (6S)-5,6,7,8-tetrahydrofolate [RHEA:22192]

Sub-pathway: N(1)-(5-phospho-D-ribosyl)glycinamide from 5-phospho-alpha-D-ribose 1-diphosphate
Step 1 of 2: amidophosphoribosyltransferase (EC 2.4.2.14). Genes: purF (B842_10850, A0A0B5DE57)
  5-phospho-beta-D-ribosylamine + L-glutamate + diphosphate = 5-phospho-alpha-D-ribose 1-diphosphate + L-glutamine + H2O [RHEA:14905]
Step 2 of 2: phosphoribosylamine--glycine ligase (EC 6.3.4.13). Genes: purD (B842_10925, A0A0B5DE71)
  5-phospho-beta-D-ribosylamine + glycine + ATP = N(1)-(5-phospho-beta-D-ribosyl)glycinamide + ADP + phosphate + H(+) [RHEA:17453]

Sub-pathway: N(2)-formyl-N(1)-(5-phospho-D-ribosyl)glycinamide from N(1)-(5-phospho-D-ribosyl)glycinamide (10-formyl THF route)
Step 1 of 1: phosphoribosylglycinamide formyltransferase 1 (EC 2.1.2.2). Genes: purN (B842_03675, A0A0B5D8M8)
  N(1)-(5-phospho-beta-D-ribosyl)glycinamide + (6R)-10-formyltetrahydrofolate = N(2)-formyl-N(1)-(5-phospho-beta-D-ribosyl)glycinamide + (6S)-5,6,7,8-tetrahydrofolate + H(+) [RHEA:15053]

Sub-pathway: 5-amino-1-(5-phospho-D-ribosyl)imidazole from N(2)-formyl-N(1)-(5-phospho-D-ribosyl)glycinamide
Step 1 of 2: phosphoribosylformylglycinamidine synthase (EC 6.3.5.3). Genes: purL (B842_10880, A0A0B5D4T2), purS (B842_10890, A0A0B5DAN5)
  N(2)-formyl-N(1)-(5-phospho-beta-D-ribosyl)glycinamide + L-glutamine + ATP + H2O = 2-formamido-N(1)-(5-O-phospho-beta-D-ribosyl)acetamidine + L-glutamate + ADP + phosphate + H(+) [RHEA:17129]
Step 1 of 2: phosphoribosylformylglycinamidine synthase (EC 6.3.5.3); glutaminase (EC 3.5.1.2). Genes: purQ (B842_10885, A0A0B5D5E8)
  N(2)-formyl-N(1)-(5-phospho-beta-D-ribosyl)glycinamide + L-glutamine + ATP + H2O = 2-formamido-N(1)-(5-O-phospho-beta-D-ribosyl)acetamidine + L-glutamate + ADP + phosphate + H(+) [RHEA:17129]
  L-glutamine + H2O = L-glutamate + NH4(+) [RHEA:15889]
Step 2 of 2: phosphoribosylformylglycinamidine cyclo-ligase (EC 6.3.3.1). Genes: purM (B842_10845, A0A0B5DCV1)
  2-formamido-N(1)-(5-O-phospho-beta-D-ribosyl)acetamidine + ATP = 5-amino-1-(5-phospho-beta-D-ribosyl)imidazole + ADP + phosphate + H(+) [RHEA:23032]

Sub-pathway: 5-amino-1-(5-phospho-D-ribosyl)imidazole-4-carboxylate from 5-amino-1-(5-phospho-D-ribosyl)imidazole (N5-CAIR route)
Step 1 of 2: 5-(carboxyamino)imidazole ribonucleotide synthase (EC 6.3.4.18). Genes: purK (B842_02615, A0A0B5D170)
  5-amino-1-(5-phospho-beta-D-ribosyl)imidazole + hydrogencarbonate + ATP = 5-carboxyamino-1-(5-phospho-D-ribosyl)imidazole + ADP + phosphate + 2 H(+) [RHEA:19317]
Step 2 of 2: 5-(carboxyamino)imidazole ribonucleotide mutase (EC 5.4.99.18). Genes: purE (B842_02620, A0A0B5D5M8)
  5-carboxyamino-1-(5-phospho-D-ribosyl)imidazole + H(+) = 5-amino-1-(5-phospho-D-ribosyl)imidazole-4-carboxylate [RHEA:13193]

Sub-pathway: 5-amino-1-(5-phospho-D-ribosyl)imidazole-4-carboxamide from 5-amino-1-(5-phospho-D-ribosyl)imidazole-4-carboxylate
Step 1 of 2: phosphoribosylaminoimidazolesuccinocarboxamide synthase (EC 6.3.2.6). Genes: purC (B842_10910, A0A0B5D5F2)
  5-amino-1-(5-phospho-D-ribosyl)imidazole-4-carboxylate + L-aspartate + ATP = (2S)-2-[5-amino-1-(5-phospho-beta-D-ribosyl)imidazole-4-carboxamido]succinate + ADP + phosphate + 2 H(+) [RHEA:22628]
Step 2 of 2: adenylosuccinate lyase (EC 4.3.2.2). Genes: B842_10915 (A0A0B5DAP0)
  N(6)-(1,2-dicarboxyethyl)-AMP = fumarate + AMP [RHEA:16853]
  (2S)-2-[5-amino-1-(5-phospho-beta-D-ribosyl)imidazole-4-carboxamido]succinate = 5-amino-1-(5-phospho-beta-D-ribosyl)imidazole-4-carboxamide + fumarate [RHEA:23920]

Sub-pathway: formate from 10-formyl-5,6,7,8-tetrahydrofolate
Step 1 of 1: formyltetrahydrofolate deformylase (EC 3.5.1.10). Genes: purU (B842_10510, A0A0B5D569)
  (6R)-10-formyltetrahydrofolate + H2O = (6S)-5,6,7,8-tetrahydrofolate + formate + H(+) [RHEA:19833]
